Thiamine diphosphate biosynthesis in Solidesulfovibrio carbinolicus

Class: Cofactor biosynthesis. Proteins placed by automatic annotation (unreviewed entries).

Sub-pathway: 4-methyl-5-(2-phosphoethyl)-thiazole from 5-(2-hydroxyethyl)-4-methylthiazole
Step 1 of 1: hydroxyethylthiazole kinase (EC 2.7.1.50). Genes: thiM (C3Y92_06780, A0A4P6HJC5)
  5-(2-hydroxyethyl)-4-methylthiazole + ATP = 4-methyl-5-(2-phosphooxyethyl)-thiazole + ADP + H(+) [RHEA:24212]

Sub-pathway: thiamine phosphate from 4-amino-2-methyl-5-diphosphomethylpyrimidine and 4-methyl-5-(2-phosphoethyl)-thiazole
Step 1 of 1: thiamine phosphate synthase (EC 2.5.1.3). Genes: thiE (C3Y92_06785, A0A4P6HK27)
  4-methyl-5-(2-phosphooxyethyl)-thiazole + 4-amino-2-methyl-5-(diphosphooxymethyl)pyrimidine + H(+) = thiamine phosphate + diphosphate [RHEA:22328]
  2-[(2R,5Z)-2-carboxy-4-methylthiazol-5(2H)-ylidene]ethyl phosphate + 4-amino-2-methyl-5-(diphosphooxymethyl)pyrimidine + 2 H(+) = thiamine phosphate + CO2 + diphosphate [RHEA:47844]
  2-(2-carboxy-4-methylthiazol-5-yl)ethyl phosphate + 4-amino-2-methyl-5-(diphosphooxymethyl)pyrimidine + 2 H(+) = thiamine phosphate + CO2 + diphosphate [RHEA:47848]

Sub-pathway: thiamine diphosphate from thiamine phosphate
Step 1 of 1: thiamine-phosphate kinase (EC 2.7.4.16). Genes: thiL (C3Y92_08730, A0A4P6HK76)
  thiamine phosphate + ATP = thiamine diphosphate + ADP [RHEA:15913]

Not placed at a step:
Member: sulfide-dependent adenosine diphosphate thiazole synthase (EC 2.4.2.59). Genes: thi4 (C3Y92_06440, A0A4P6HJW4)
  hydrogen sulfide + glycine + NAD(+) = ADP-5-ethyl-4-methylthiazole-2-carboxylate + nicotinamide + 3 H2O + H(+) [RHEA:55704]
Other members. Genes: thiD (C3Y92_11650, A0A4P6HRC1)
